# Biosynthesis of unsaturated fatty acids - Terrihabitans soli
KEGG pathway tso01040
Organism: Terrihabitans soli (Prokaryotes > Bacteria > Alphaproteobacteria > Terrihabitans)
Projected from a reference pathway through KEGG orthologs, so not all of it need apply to this organism.
Class: Metabolism > Lipid metabolism

Reactions:
  Palmitoyl-CoA => Hexadecanoic acid. Palmitoyl-CoA + H2O <=> CoA + Hexadecanoic acid (R01274, EC 3.1.2.2, 3.1.2.20, 3.1.2.-). Catalysed by acyl-CoA thioesterase I: IZ6_02240; acyl-CoA thioesterase II: IZ6_00790.
